# Protein modification > phosphorylation > TKL protein kinase superfamily > protein kinase (LRR-V)

Organism: Arabidopsis thaliana
Source: MapMan bin assignment (PLAZA 5.0)

Genes assigned to this bin (7):
SRF2, SRF3, SRF4, SRF5, SRF6, SRF7, SRF8

Identifier: 18.4.1.5
Parent bin: Protein modification > phosphorylation > TKL protein kinase superfamily
